# Benzoate degradation - Ligilactobacillus murinus
KEGG pathway lmur00362
Organism: Ligilactobacillus murinus (Prokaryotes > Bacteria > Bacilli > Ligilactobacillus)
Genes are placed on KEGG's reference pathway by orthology. The organism may not use every step.
Only part of this genome's gene assignments is listed here.
Class: Metabolism > Xenobiotics biodegradation and metabolism

[Reactions]
2-Hydroxymuconate <=> gamma-Oxalocrotonate (R03966, EC 5.3.2.6). Catalysed by 4-oxalocrotonate tautomerase: CPS94_03780.
